MapMan bin: Protein modification > lipidation > glycophosphatidylinositol (GPI) anchor addition > GPI pre-assembly > mannosyltransferase-I complex > stabilizing component PIG-X
Species: Gossypium hirsutum
Database: MapMan bin assignment (PLAZA 5.0)
Identifier: 18.3.4.1.3.2
Parent bin: Protein modification > lipidation > glycophosphatidylinositol (GPI) anchor addition > GPI pre-assembly > mannosyltransferase-I complex

Genes assigned to this bin (2):
- Gohir.A12G206900
- Gohir.D12G209350
